Organism: Actinidia chinensis
Source: MapMan bin assignment (PLAZA 5.0)

Genes assigned to this bin (1):
- Actinidia39173

MapMan bin: Amino acid metabolism > biosynthesis > glutamate family > glutamate-derived amino acids > proline > main pathway > pyrroline-5-carboxylate reductase
Identifier: 4.1.1.1.4.1.2
Parent bin: Amino acid metabolism > biosynthesis > glutamate family > glutamate-derived amino acids > proline > main pathway
